MapMan bin: Chromatin organisation > post-translational histone modification > histone lysine methylation > JmjC group histone demethylase activities
Species: Solanum lycopersicum
Database: MapMan bin assignment (PLAZA 5.0)
Identifier: 12.3.3.8
Parent bin: Chromatin organisation > post-translational histone modification > histone lysine methylation
Child terms with annotated genes: Chromatin organisation > post-translational histone modification > histone lysine methylation > JmjC group histone demethylase activities > histone demethylase (KDM3) (9); Chromatin organisation > post-translational histone modification > histone lysine methylation > JmjC group histone demethylase activities > histone demethylase (KDM5) (1); Chromatin organisation > post-translational histone modification > histone lysine methylation > JmjC group histone demethylase activities > histone demethylase (JMJD6) (2); Chromatin organisation > post-translational histone modification > histone lysine methylation > JmjC group histone demethylase activities > histone demethylase (PKDM7) (3); Chromatin organisation > post-translational histone modification > histone lysine methylation > JmjC group histone demethylase activities > histone demethylase (PKDM8) (2); Chromatin organisation > post-translational histone modification > histone lysine methylation > JmjC group histone demethylase activities > histone demethylase (PKDM9) (1); Chromatin organisation > post-translational histone modification > histone lysine methylation > JmjC group histone demethylase activities > histone demethylase (PKDM11) (1); Chromatin organisation > post-translational histone modification > histone lysine methylation > JmjC group histone demethylase activities > histone demethylase (PKDM12) (1)

Chromatin organisation > post-translational histone modification > histone lysine methylation > JmjC group histone demethylase activities > histone demethylase (KDM3) (9):
LOC101260929, LOC101265193, LOC101266484, Solyc02g078790.4, Solyc02g081010.3, Solyc03g083240.4, Solyc08g065810.1, Solyc08g065820.3, Solyc09g091490.3

Chromatin organisation > post-translational histone modification > histone lysine methylation > JmjC group histone demethylase activities > histone demethylase (KDM5) (1):
LOC101259658

Chromatin organisation > post-translational histone modification > histone lysine methylation > JmjC group histone demethylase activities > histone demethylase (JMJD6) (2):
LOC101261810, LOC101267570

Chromatin organisation > post-translational histone modification > histone lysine methylation > JmjC group histone demethylase activities > histone demethylase (PKDM7) (3):
JMJ6 Solyc02g069740.4 LOC101246913

Chromatin organisation > post-translational histone modification > histone lysine methylation > JmjC group histone demethylase activities > histone demethylase (PKDM8) (2):
LOC101264047, Solyc08g005240.3

Chromatin organisation > post-translational histone modification > histone lysine methylation > JmjC group histone demethylase activities > histone demethylase (PKDM9) (1):
LOC101257458

Chromatin organisation > post-translational histone modification > histone lysine methylation > JmjC group histone demethylase activities > histone demethylase (PKDM11) (1):
JJH1

Chromatin organisation > post-translational histone modification > histone lysine methylation > JmjC group histone demethylase activities > histone demethylase (PKDM12) (1):
Solyc01g006680.4
